Chromatin organisation > post-translational histone modification > histone methylation > lysine methylation > class-I histone methyltransferase activities > PRC2 histone methylation complex > VRN/FIS/EMF core subcomplexes > catalytic component CLF/SWN/MEA
Physcomitrium patens, MapMan bin assignment (MapMan store resource 542)

Identifier: 12.3.1.1.2.1.1.4
Parent bin: Chromatin organisation > post-translational histone modification > histone methylation > lysine methylation > class-I histone methyltransferase activities > PRC2 histone methylation complex > VRN/FIS/EMF core subcomplexes

Genes assigned to this bin (1):
- pp3c22_22940v3.1
